Organism: Punica granatum
Source: MapMan bin assignment (PLAZA 5.0)

Kinase (1):
PGR004G0380

MapMan bin: Cellular respiration > pyruvate oxidation > mitochondrial pyruvate dehydrogenase complex > regulation
Identifier: 2.2.1.4
Parent bin: Cellular respiration > pyruvate oxidation > mitochondrial pyruvate dehydrogenase complex
Child terms with annotated genes: Cellular respiration > pyruvate oxidation > mitochondrial pyruvate dehydrogenase complex > regulation > pyruvate dehydrogenase kinase (1)
